N(7)-methylguanine-tRNA biosynthesis in Wolfiporia cocos MD-104 SS10

Class: tRNA modification. Proteins placed by automatic annotation (unreviewed entries).

Member: tRNA (guanine(46)-N(7))-methyltransferase (EC 2.1.1.33). Genes: TRM8 (WOLCODRAFT_163927, A0A2H3JKA5)
  guanosine(46) in tRNA + S-adenosyl-L-methionine = N(7)-methylguanosine(46) in tRNA + S-adenosyl-L-homocysteine [RHEA:42708]
Other members. Genes: WOLCODRAFT_164948 (A0A2H3JRN3)
